L-leucine biosynthesis in Fragilariopsis cylindrus CCMP1102

Class: Amino-acid biosynthesis. Proteins placed by automatic annotation (unreviewed entries).

Sub-pathway: L-leucine from 3-methyl-2-oxobutanoate
Step 2 of 4: 3-isopropylmalate dehydratase (EC 4.2.1.33). Genes: IPMI (FRACYDRAFT_223273, A0A1E7FWA0)
  (2R,3S)-3-isopropylmalate = (2S)-2-isopropylmalate [RHEA:32287]
Step 3 of 4: 3-isopropylmalate dehydrogenase (EC 1.1.1.85). Genes: FRACYDRAFT_275954 (A0A1E7F9J8)
  (2R,3S)-3-isopropylmalate + NAD(+) = 4-methyl-2-oxopentanoate + CO2 + NADH [RHEA:32271]

Not placed at a step:
Other members. Genes: FRACYDRAFT_277320 (A0A1E7EUF9)
